Carnitine shuttle (cytosolic) in Rhinopithecus roxellana
Subsystem of 61622 (GEMsforTrophicLevels), a genome-scale metabolic model of Rhinopithecus roxellana. It holds 57 reactions and 3 genes.

1. HMR_2591, EC 2.3.1.21
   CoA + O-acetylcarnitine <-> acetyl-CoA + L-carnitine  (cytosol)
   Genes: CPT1C or CPT1B or CPT1A
   Evidence: PMID 14598172, 2351134, 6361812, 8132483

2. HMR_0159, EC 2.3.1.21
   butyryl-CoA + L-carnitine <-> CoA + O-butanoylcarnitine  (cytosol)
   Genes: CPT1C or CPT1B or CPT1A
   Evidence: PMID 12133002, 4475632, 5810070

3. HMR_2594, EC 2.3.1.21
   CoA + O-propanoylcarnitine <-> L-carnitine + propanoyl-CoA  (cytosol)
   Genes: CPT1C or CPT1B or CPT1A
   Evidence: PMID 12133002, 4475632, 5810070

4. HMR_2599, EC 2.3.1.21
   CoA + malonyl-carnitin <-> L-carnitine + malonyl-CoA  (cytosol)
   Genes: CPT1C or CPT1B or CPT1A
   Evidence: PMID 1735445, 1988962, 2355017, 6361812, 7892212

5. Carnitine O-Palmitoyltransferase (HMR_2602), EC 2.3.1.21
   CoA + dodecanoylcarnitine <-> lauroyl-CoA + L-carnitine  (cytosol)
   Genes: CPT1C or CPT1B or CPT1A

6. HMR_2605, EC 2.3.1.21
   CoA + tridecanoylcarnitine <-> L-carnitine + tridecanoyl-CoA  (cytosol)
   Genes: CPT1C or CPT1B or CPT1A

7. Carnitine O-Palmitoyltransferase (HMR_2608), EC 2.3.1.21
   CoA + tetradecanoylcarnitine <-> L-carnitine + myristoyl-CoA  (cytosol)
   Genes: CPT1C or CPT1B or CPT1A

8. Carnitine O-Palmitoyltransferase (HMR_2611), EC 2.3.1.21
   (9E)-tetradecenoyl-CoA + L-carnitine <-> CoA + tetradecenoylcarnitine(5)  (cytosol)
   Genes: CPT1C or CPT1B or CPT1A

9. HMR_2614, EC 2.3.1.21
   (7Z)-tetradecenoyl-CoA + L-carnitine <-> CoA + tetradecenoylcarnitine(7)  (cytosol)
   Genes: CPT1C or CPT1B or CPT1A

10. Carnitine O-Palmitoyltransferase (HMR_2620), EC 2.3.1.21
   5-tetradecenoyl-CoA + L-carnitine <-> CoA + tetradecenoylcarnitine(9)  (cytosol)
   Genes: CPT1C or CPT1B or CPT1A

11. HMR_2623, EC 2.3.1.21
   CoA + pentadecanoylcarnitine <-> L-carnitine + pentadecanoyl-CoA  (cytosol)
   Genes: CPT1C or CPT1B or CPT1A

12. HMR_2626, EC 2.3.1.21
   CoA + L-palmitoylcarnitine <-> L-carnitine + palmitoyl-CoA  (cytosol)
   Genes: CPT1C or CPT1B or CPT1A
   Evidence: PMID 1735445, 1988962, 2355017, 6361812, 7892212, 14517221, 9691089, 11790793, 14711372, 11356169, 9344464

13. Carnitine O-Palmitoyltransferase (HMR_2633), EC 2.3.1.21
   7-hexadecenoyl-CoA + L-carnitine <-> CoA + hexadecenoylcarnitine(9)  (cytosol)
   Genes: CPT1C or CPT1B or CPT1A

14. HMR_2636, EC 2.3.1.21
   CoA + palmitoleoyl-carnitine <-> L-carnitine + palmitoleoyl-CoA  (cytosol)
   Genes: CPT1C or CPT1B or CPT1A
   Evidence: PMID 1735445, 1988962, 2355017, 6361812, 7892212

15. HMR_2642, EC 2.3.1.21
   CoA + heptadecanoylcarnitine <-> heptadecanoyl-CoA + L-carnitine  (cytosol)
   Genes: CPT1C or CPT1B or CPT1A

16. Carnitine O-Palmitoyltransferase (HMR_2648), EC 2.3.1.21
   (10Z)-heptadecenoyl-CoA + L-carnitine <-> CoA + heptadecenoylcarnitine(7)  (cytosol)
   Genes: CPT1C or CPT1B or CPT1A

17. Carnitine O-Palmitoyltransferase (HMR_2651), EC 2.3.1.21
   9-heptadecenoyl-CoA + L-carnitine <-> CoA + heptadecenoylcarnitine(8)  (cytosol)
   Genes: CPT1C or CPT1B or CPT1A

18. HMR_2654, EC 2.3.1.21
   CoA + stearoylcarnitine <-> L-carnitine + stearoyl-CoA  (cytosol)
   Genes: CPT1C or CPT1B or CPT1A

19. Carnitine O-Palmitoyltransferase (HMR_2657), EC 2.3.1.21
   (13Z)-octadecenoyl-CoA + L-carnitine <-> CoA + octadecenoylcarnitine(5)  (cytosol)
   Genes: CPT1C or CPT1B or CPT1A

20. HMR_2660, EC 2.3.1.21
   CoA + octadecenoylcarnitine(7) <-> cis-vaccenoyl-CoA + L-carnitine  (cytosol)
   Genes: CPT1C or CPT1B or CPT1A

21. HMR_2663, EC 2.3.1.21
   CoA + L-oleoylcarnitine <-> L-carnitine + oleoyl-CoA  (cytosol)
   Genes: CPT1C or CPT1B or CPT1A
   Evidence: PMID 1735445, 1988962, 2355017, 6361812, 7892212

22. Carnitine O-Palmitoyltransferase (HMR_2666), EC 2.3.1.21
   (9E)-octadecenoyl-CoA + L-carnitine <-> (9E)-octadecenoylcarnitine + CoA  (cytosol)
   Genes: CPT1C or CPT1B or CPT1A

23. Carnitine O-Palmitoyltransferase (HMR_2669), EC 2.3.1.21
   (7Z)-octadecenoyl-CoA + L-carnitine <-> CoA + octadecenoylcarnitine(11)  (cytosol)
   Genes: CPT1C or CPT1B or CPT1A

24. HMR_2672, EC 2.3.1.21
   (6Z,9Z)-octadecadienoyl-CoA + L-carnitine <-> (6Z,9Z)-octadecadienoylcarnitine + CoA  (cytosol)
   Genes: CPT1C or CPT1B or CPT1A

25. Carnitine O-Palmitoyltransferase (HMR_2675), EC 2.3.1.21
   CoA + nonadecanoylcarnitine <-> L-carnitine + nonadecanoyl-CoA  (cytosol)
   Genes: CPT1C or CPT1B or CPT1A

26. HMR_2678, EC 2.3.1.21
   CoA + eicosanoylcarnitine <-> eicosanoyl-CoA + L-carnitine  (cytosol)
   Genes: CPT1C or CPT1B or CPT1A

27. Carnitine O-Palmitoyltransferase (HMR_2681), EC 2.3.1.21
   (13Z)-eicosenoyl-CoA + L-carnitine <-> CoA + eicosenoylcarnitine(7)  (cytosol)
   Genes: CPT1C or CPT1B or CPT1A

28. Carnitine O-Palmitoyltransferase (HMR_2684), EC 2.3.1.21
   (11Z)-eicosenoyl-CoA + L-carnitine <-> CoA + eicosenoylcarnitine(9)  (cytosol)
   Genes: CPT1C or CPT1B or CPT1A

29. Carnitine O-Palmitoyltransferase (HMR_2687), EC 2.3.1.21
   9-eicosenoyl-CoA + L-carnitine <-> CoA + eicosenoylcarnitine(11)  (cytosol)
   Genes: CPT1C or CPT1B or CPT1A

30. Carnitine O-Palmitoyltransferase (HMR_2690), EC 2.3.1.21
   (8Z,11Z)-eicosadienoyl-CoA + L-carnitine <-> (8Z,11Z)-eicosadienoylcarnitine + CoA  (cytosol)
   Genes: CPT1C or CPT1B or CPT1A

31. Carnitine O-Palmitoyltransferase (HMR_2693), EC 2.3.1.21
   (5Z,8Z,11Z)-eicosatrienoyl-CoA + L-carnitine <-> (5Z,8Z,11Z)-eicosatrienoylcarnitine + CoA  (cytosol)
   Genes: CPT1C or CPT1B or CPT1A

32. Carnitine O-Palmitoyltransferase (HMR_2699), EC 2.3.1.21
   CoA + heneicosanoylcarnitine <-> heneicosanoyl-CoA + L-carnitine  (cytosol)
   Genes: CPT1C or CPT1B or CPT1A

33. Carnitine O-Palmitoyltransferase (HMR_2702), EC 2.3.1.21
   CoA + docosanoylcarnitine <-> docosanoyl-CoA + L-carnitine  (cytosol)
   Genes: CPT1C or CPT1B or CPT1A

34. Carnitine O-Palmitoyltransferase (HMR_2705), EC 2.3.1.21
   (13Z)-docosenoyl-CoA + L-carnitine <-> CoA + docosenoylcarnitine  (cytosol)
   Genes: CPT1C or CPT1B or CPT1A

35. Carnitine O-Palmitoyltransferase (HMR_2708), EC 2.3.1.21
   (11Z)-docosenoyl-CoA + L-carnitine <-> CoA + docosenoylcarnitine(11)  (cytosol)
   Genes: CPT1C or CPT1B or CPT1A

36. Carnitine O-Palmitoyltransferase (HMR_2711), EC 2.3.1.21
   CoA + octadecatrienoylcarnitine <-> L-carnitine + linolenoyl-CoA  (cytosol)
   Genes: CPT1C or CPT1B or CPT1A

37. HMR_2714, EC 2.3.1.21
   (6Z,9Z,12Z,15Z)-octadecatetraenoyl-CoA + L-carnitine <-> (6Z,9Z,12Z,15Z)-octadecatetraenoylcarnitine + CoA  (cytosol)
   Genes: CPT1C or CPT1B or CPT1A

38. HMR_2717, EC 2.3.1.21
   (8Z,11Z,14Z,17Z)-eicosatetraenoyl-CoA + L-carnitine <-> (8Z,11Z,14Z,17Z)-eicosatetraenoylcarnitine + CoA  (cytosol)
   Genes: CPT1C or CPT1B or CPT1A

39. HMR_2720, EC 2.3.1.21
   (5Z,8Z,11Z,14Z,17Z)-eicosapentaenoyl-CoA + L-carnitine <-> (5Z,8Z,11Z,14Z,17Z)-eicosapentaenoylcarnitine + CoA  (cytosol)
   Genes: CPT1C or CPT1B or CPT1A

40. HMR_2726, EC 2.3.1.21
   (7Z,10Z,13Z,16Z,19Z)-docosapentaenoyl-CoA + L-carnitine <-> (7Z,10Z,13Z,16Z,19Z)-docosapentaenoylcarnitine + CoA  (cytosol)
   Genes: CPT1C or CPT1B or CPT1A

41. HMR_2730, EC 2.3.1.21
   (4Z,7Z,10Z,13Z,16Z,19Z)-docosahexaenoyl-CoA + L-carnitine <-> CoA + docosahexaenoylcarnitine  (cytosol)
   Genes: CPT1C or CPT1B or CPT1A

42. Carnitine O-Palmitoyltransferase (HMR_2733), EC 2.3.1.21
   (11Z,14Z,17Z)-eicosatrienoyl-CoA + L-carnitine <-> (11Z,14Z,17Z)-eicosatrienoylcarnitine + CoA  (cytosol)
   Genes: CPT1C or CPT1B or CPT1A

43. Carnitine O-Palmitoyltransferase (HMR_2736), EC 2.3.1.21
   13,16,19-docosatrienoyl-CoA + L-carnitine <-> 13,16,19-docosatrienoylcarnitine + CoA  (cytosol)
   Genes: CPT1C or CPT1B or CPT1A

44. Carnitine O-Palmitoyltransferase (HMR_2739), EC 2.3.1.21
   10,13,16,19-docosatetraenoyl-CoA + L-carnitine <-> 10,13,16,19-docosatetraenoylcarnitine + CoA  (cytosol)
   Genes: CPT1C or CPT1B or CPT1A

45. HMR_2742, EC 2.3.1.21
   CoA + linoleic-carnitine <-> L-carnitine + linoleoyl-CoA  (cytosol)
   Genes: CPT1C or CPT1B or CPT1A
   Evidence: PMID 1735445, 1988962, 2355017, 6361812, 7892212

46. HMR_2746, EC 2.3.1.21
   CoA + gamma-linolenoylcarnitine <-> gamma-linolenoyl-CoA + L-carnitine  (cytosol)
   Genes: CPT1C or CPT1B or CPT1A

47. HMR_2752, EC 2.3.1.21
   CoA + eicosatrienoylcarnitine <-> dihomo-gamma-linolenoyl-CoA + L-carnitine  (cytosol)
   Genes: CPT1C or CPT1B or CPT1A

48. HMR_2755, EC 2.3.1.21
   arachidonyl-carnitine + CoA <-> arachidonyl-CoA + L-carnitine  (cytosol)
   Genes: CPT1C or CPT1B or CPT1A
   Evidence: PMID 1735445, 1988962, 2355017, 6361812, 7892212

49. HMR_2759, EC 2.3.1.21
   (7Z,10Z,13Z,16Z)-docosatetraenoyl-CoA + L-carnitine <-> CoA + ocosatetraenoylcarnitine  (cytosol)
   Genes: CPT1C or CPT1B or CPT1A

50. HMR_2762, EC 2.3.1.21
   (4Z,7Z,10Z,13Z,16Z)-docosapentaenoyl-CoA + L-carnitine <-> (4Z,7Z,10Z,13Z,16Z)-docosapentaenoylcarnitine + CoA  (cytosol)
   Genes: CPT1C or CPT1B or CPT1A

51. Carnitine O-Palmitoyltransferase (HMR_2768), EC 2.3.1.21
   (11Z,14Z)-eicosadienoyl-CoA + L-carnitine <-> CoA + eicosadienoylcarnitine  (cytosol)
   Genes: CPT1C or CPT1B or CPT1A

52. Carnitine O-Palmitoyltransferase (HMR_2771), EC 2.3.1.21
   (13Z,16Z)-docosadienoyl-CoA + L-carnitine <-> (13Z,16Z)-docosadienoylcarnitine + CoA + H+  (cytosol)
   Genes: CPT1C or CPT1B or CPT1A

53. Carnitine O-Palmitoyltransferase (HMR_2774), EC 2.3.1.21
   10,13,16-docosatrienoyl-CoA + L-carnitine <-> 10,13,16-docosatrienoylcarnitine + CoA  (cytosol)
   Genes: CPT1C or CPT1B or CPT1A

54. HMR_2877, EC 2.3.1.21
   12,15,18,21-tetracosatetraenoyl-CoA + L-carnitine <-> 12,15,18,21-tetracosatetraenoylcarnitine + CoA  (cytosol)
   Genes: CPT1C or CPT1B or CPT1A

55. HMR_3032, EC 2.3.1.21
   CoA + L-octanoylcarnitine <-> L-carnitine + octanoyl-CoA  (cytosol)
   Genes: CPT1C or CPT1B or CPT1A
   Evidence: PMID 1735445, 1988962, 2355017, 6361812, 7892212

56. HMR_3521
   4(R),8-dimethyl-nonanoyl-CoA + L-carnitine <-> 4,8-dimethylnonanoylcarnitine + CoA  (cytosol)

57. HMR_8419
   2(S),6-dimethyl-heptanoyl-CoA + L-carnitine <-> 2,6-dimethylheptanoyl-carnitine + CoA  (cytosol)

Genes: CPT1C, CPT1B, CPT1A